# Ascorbate and aldarate metabolism - Clavibacter nebraskensis
KEGG pathway cmc00053
Organism: Clavibacter nebraskensis (Prokaryotes > Bacteria > Actinomycetota > Clavibacter)
Projected from a reference pathway through KEGG orthologs, so not all of it need apply to this organism.
Class: Metabolism > Carbohydrate metabolism

Reactions:
  UDP-glucose => UDP-glucuronate. UDP-glucose + H2O + 2 NAD+ <=> UDP-glucuronate + 2 NADH + 2 H+ (R00286, EC 1.1.1.22). Catalysed by UDPglucose 6-dehydrogenase: udgA (CMN_01405).
  Ascorbate => L-Ascorbate 6-phosphate. Protein N(pi)-phospho-L-histidine + Ascorbate <=> Protein histidine + L-Ascorbate 6-phosphate (R07671, EC 2.7.1.194). Catalysed by ascorbate PTS system EIIA or EIIAB component: CMN_00946; ascorbate PTS system EIIB component: CMN_00947.
  L-Ribulose 5-phosphate <=> D-Xylulose 5-phosphate (R05850, EC 5.1.3.4). Catalysed by L-ribulose-5-phosphate 4-epimerase: araD (CMN_00837).
  D-Glucuronolactone <=> D-Glucarate. D-Glucuronolactone + NAD+ + 2 H2O <=> D-Glucarate + NADH + H+ (R02957, EC 1.2.1.3). Catalysed by aldehyde dehydrogenase (NAD+): CMN_00223.
  2,5-Dioxopentanoate <=> 2-Oxoglutarate. 2,5-Dioxopentanoate + NADP+ + H2O <=> 2-Oxoglutarate + NADPH + H+ (R00264, EC 1.2.1.3). Catalysed by aldehyde dehydrogenase (NAD+): CMN_00223.
  D-Galacturonate => D-Galactaro-1,5-lactone. D-Galacturonate + NAD+ <=> D-Galactaro-1,5-lactone + NADH + H+ (R10841, EC 1.1.1.203). Catalysed by uronate dehydrogenase: CMN_00338.
